A KEGG organism pathway
Organism: Treponema sp. OMZ 838 (Prokaryotes > Bacteria > Spirochaetota > Treponema)
The steps and any description are KEGG's general ones. This genome's genes are matched to them by orthology.

Genes
* JO41_12150: DNA polymerase III subunit epsilon [K02342; EC 2.7.7.7]
* JO41_09550: DNA polymerase III subunit alpha [K02337; EC 2.7.7.7]
* JO41_10515: DNA polymerase III subunit gamma/tau [K02343; EC 2.7.7.7]
* JO41_11755: DNA polymerase III subunit gamma/tau [K02343; EC 2.7.7.7]
* JO41_03370: DNA polymerase III subunit delta [K02340; EC 2.7.7.7]
* JO41_05415: DNA polymerase III subunit beta [K02338; EC 2.7.7.7]
* JO41_11770: DNA helicase [K02314; EC 5.6.2.3]
* JO41_10675: DNA primase [K02316; EC 2.7.7.101]
* JO41_06445: single-stranded DNA-binding protein [K03111]
* JO41_08375: single-stranded DNA-binding protein [K03111]
* JO41_11785: single-stranded DNA-binding protein [K03111]
* rnhA (JO41_01515): ribonuclease H [K03469; EC 3.1.26.4]
* JO41_11100: ribonuclease HII [K03470; EC 3.1.26.4]
* JO41_11000: DNA polymerase I [K02335; EC 2.7.7.7]
* JO41_01750: DNA ligase [K01972; EC 6.5.1.2]

This pathway is DNA replication - Treponema sp. OMZ 838.
KEGG pathway trm03030
Class: Genetic Information Processing > Replication and repair
